Lipid metabolism > galactolipid and sulfolipid biosynthesis > digalactosyldiacylglycerol synthase (DGD)
Davidia involucrata, MapMan bin assignment (PLAZA 5.0)

Identifier: 5.3.3
Parent bin: Lipid metabolism > galactolipid and sulfolipid biosynthesis

Genes assigned to this bin (3):
- Dinv43777
- Dinv31760
- Dinv32440
